RNA biosynthesis > organelle machinery > RNA polymerase activities > plastid-encoded RNA polymerase (PEP) complex > essential co-factor components > component PAP1/TAC3
Fragaria vesca, MapMan bin assignment (PLAZA 5.0)

Identifier: 15.6.1.2.2.1
Parent bin: RNA biosynthesis > organelle machinery > RNA polymerase activities > plastid-encoded RNA polymerase (PEP) complex > essential co-factor components

Genes assigned to this bin (1):
- FvH4_6g01350
